RNA processing > RNA modification > mRNA methylation > adenosine N6-methylation > E3 ubiquitin ligase (HAKAI)
Oryza alta, MapMan bin assignment (PLAZA 5.0)

Identifier: 16.5.8.1.2
Parent bin: RNA processing > RNA modification > mRNA methylation > adenosine N6-methylation

Genes assigned to this bin (2):
- GWHGAZTO009188
- GWHGAZTO061510
